Organism: Capsicum annuum
Source: MapMan bin assignment (PLAZA 5.0)

Genes assigned to this bin (2):
- CAN.G1316.2
- CAN.G304.4

MapMan bin: Carbohydrate metabolism > nucleotide sugar biosynthesis > UDP-N-acetylglucosamine biosynthesis > salvage biosynthesis > N-acetylglucosamine kinase
Identifier: 3.13.9.2.1
Parent bin: Carbohydrate metabolism > nucleotide sugar biosynthesis > UDP-N-acetylglucosamine biosynthesis > salvage biosynthesis
